Organism: Profundibacter amoris. Proteins placed by automatic annotation (unreviewed entries).

Sub-pathway: D-alanine from L-alanine
Step 1 of 1: alanine racemase (EC 5.1.1.1). Genes: alr (BAR1_05875, A0A347UF76)
  L-alanine = D-alanine [RHEA:20249]

Pathway: D-alanine biosynthesis (amino-acid biosynthesis) in Profundibacter amoris.
